A KEGG organism pathway
Organism: Lagopus muta (rock ptarmigan) (Eukaryotes > Animals > Birds > Galliformes)
The steps and any description are KEGG's general ones. This genome's genes are matched to them by orthology.

## Genes
* MAN2C1 (125698287): alpha-mannosidase 2C1 isoform X1 [K01191; EC 3.2.1.24]
* MANBA (125691562): beta-mannosidase isoform X1 [K01192; EC 3.2.1.25]
* FUCA2 (125688666): plasma alpha-L-fucosidase [K01206; EC 3.2.1.51]
* FUCA1 (125703767): tissue alpha-L-fucosidase isoform X1 [K01206; EC 3.2.1.51]
* ENGASE (125702254): cytosolic endo-beta-N-acetylglucosaminidase [K01227; EC 3.2.1.96]
* AGA (125692023): N(4)-(beta-N-acetylglucosaminyl)-L-asparaginase [K01444; EC 3.5.1.26]
* GLB1 (125696431): beta-galactosidase [K12309; EC 3.2.1.23]
* MAN2B2 (125691865): LOW QUALITY PROTEIN: epididymis-specific alpha-mannosidase [K12312; EC 3.2.1.24]
* NEU3 (125691873): sialidase-3 [K12357; EC 3.2.1.18]
* NEU4 (125697603): sialidase-4 [K12357; EC 3.2.1.18]
* NEU2 (125697860): sialidase-2 isoform X1 [K12357; EC 3.2.1.18]
* HEXB (125686525): beta-hexosaminidase subunit beta [K12373; EC 3.2.1.52]
* HEXA (125698169): beta-hexosaminidase subunit alpha [K12373; EC 3.2.1.52]
* 125700853: hexosaminidase D-like [K14459; EC 3.2.1.52]
* HEXD (125702240): hexosaminidase D [K14459; EC 3.2.1.52]
* GBA2 (125686842): non-lysosomal glucosylceramidase [K17108; EC 3.2.1.45]

This pathway is Other glycan degradation - Lagopus muta (rock ptarmigan).
KEGG pathway lmut00511
Class: Metabolism > Glycan biosynthesis and metabolism
